Amino sugar and nucleotide sugar metabolism - Fibrobacter succinogenes
KEGG pathway fsc00520
Organism: Fibrobacter succinogenes (Prokaryotes > Bacteria > Fibrobacterota > Fibrobacter)
Genes are placed on KEGG's reference pathway by orthology. The organism may not use every step.
Class: Metabolism > Glycan biosynthesis and metabolism

[UDP-GlcA/GalA biosynthesis, UDP-Glc => UDP-GlcA => UDP-GalA (module M00999, complete in this genome)]
Step 1: UDP-glucose => UDP-glucuronate. UDP-glucose + H2O + 2 NAD+ <=> UDP-glucuronate + 2 NADH + 2 H+ (R00286, EC 1.1.1.22). Catalysed by UDPglucose 6-dehydrogenase: ugd_1 (FSU_1407), ugd_2 (FSU_1443).
Step 2: UDP-glucuronate <=> UDP-D-galacturonate (R01385, EC 5.1.3.6). Catalysed by UDP-glucuronate 4-epimerase: FSU_1408.

[UDP-Galf biosynthesis, UDP-Glc => UDP-Galf (module M01004, complete in this genome)]
Step 1: UDP-glucose <=> UDP-alpha-D-galactose (R00291, EC 5.1.3.2). Catalysed by UDP-glucose 4-epimerase: FSU_0446, galE (FSU_3126).
Step 2: UDP-alpha-D-galactose <=> UDP-alpha-D-galactofuranose (R00505, EC 5.4.99.9). Catalysed by UDP-galactopyranose mutase: glf (FSU_1442).

[UDP-MurNAc biosynthesis, Fru-6P => UDP-MurNAc (module M00995, partly present)]
Step 1: D-Fructose 6-phosphate => D-Glucosamine 6-phosphate. L-Glutamine + D-Fructose 6-phosphate <=> L-Glutamate + D-Glucosamine 6-phosphate (R00768, EC 2.6.1.16). Catalysed by glutamine---fructose-6-phosphate transaminase (isomerizing): glmS (FSU_1319).
Step 2: D-Glucosamine 6-phosphate <=> alpha-D-Glucosamine 1-phosphate. Reaction R02060. No gene is listed for this step.
Step 3: alpha-D-Glucosamine 1-phosphate => N-Acetyl-alpha-D-glucosamine 1-phosphate. Reaction R05332. No gene is listed for this step.
Step 4: N-Acetyl-alpha-D-glucosamine 1-phosphate => UDP-N-acetyl-alpha-D-glucosamine. Reaction R00416. No gene is listed for this step.
Step 5: UDP-N-acetyl-alpha-D-glucosamine => UDP-N-acetyl-3-(1-carboxyvinyl)-D-glucosamine. Phosphoenolpyruvate + UDP-N-acetyl-alpha-D-glucosamine <=> UDP-N-acetyl-3-(1-carboxyvinyl)-D-glucosamine + Orthophosphate (R00660, EC 2.5.1.7). Catalysed by UDP-N-acetylglucosamine 1-carboxyvinyltransferase: murA (FSU_0600).
Step 6: UDP-N-acetyl-3-(1-carboxyvinyl)-D-glucosamine => UDP-N-acetylmuramate. UDP-N-acetylmuramate + NAD+ <=> UDP-N-acetyl-3-(1-carboxyvinyl)-D-glucosamine + NADH + H+ (R03191, EC 1.3.1.98). Catalysed by UDP-N-acetylmuramate dehydrogenase: murB (FSU_0705). Alternatively: UDP-N-acetylmuramate + NADP+ <=> UDP-N-acetyl-3-(1-carboxyvinyl)-D-glucosamine + NADPH + H+ (R03192, EC 1.3.1.98). Catalysed by UDP-N-acetylmuramate dehydrogenase: murB.

[UDP-MurNAc biosynthesis, anhMurNAc => UDP-MurNAc (module M00996, partly present)]
Step 1: 1,6-Anhydro-N-acetyl-beta-muramate => N-Acetylmuramic acid 6-phosphate. Reaction R12755. No gene is listed for this step.
Step 2: N-Acetylmuramic acid 6-phosphate => N-Acetylmuramate. Reaction R11785. No gene is listed for this step.
Step 3: N-Acetylmuramate => N-Acetylmuramic acid alpha-1-phosphate. N-Acetylmuramate + ATP <=> N-Acetylmuramic acid alpha-1-phosphate + ADP (R11024, EC 2.7.1.221). Catalysed by N-acetylmuramate 1-kinase: FSU_0099.
Step 4: N-Acetylmuramic acid alpha-1-phosphate => UDP-N-acetylmuramate. N-Acetylmuramic acid alpha-1-phosphate + UTP <=> UDP-N-acetylmuramate + Diphosphate (R11025, EC 2.7.7.99). Catalysed by N-acetyl-alpha-D-muramate 1-phosphate uridylyltransferase: FSU_0360.

[GDP-Man biosynthesis, Man => GDP-Man (module M01015, partly present)]
Step 1: D-Mannose => D-Mannose 6-phosphate. Reaction R01326. No gene is listed for this step.
Step 2: D-Mannose 6-phosphate <=> D-Mannose 1-phosphate (R01818, EC 5.4.2.8). Catalysed by phosphomannomutase: rfbK (FSU_1843), FSU_2051.
Step 3: D-Mannose 1-phosphate <=> GDP-mannose. GTP + D-Mannose 1-phosphate <=> Diphosphate + GDP-mannose (R00885, EC 2.7.7.13). Catalysed by mannose-1-phosphate guanylyltransferase: FSU_1215.

[Further reactions]
* UDP-glucuronate => UDP-D-xylose. UDP-glucuronate <=> UDP-D-xylose + CO2 (R01384, EC 4.1.1.35). Catalysed by UDP-glucuronate decarboxylase: FSU_2801; UDP-apiose/xylose synthase: FSU_2858.
* Chitin => N-Acetyl-D-glucosamine. Chitin + H2O <=> N-Acetyl-D-glucosamine + Chitin (R01206, EC 3.2.1.14). Catalysed by chitinase: FSU_2012, FSU_3030.
* N-Acetyl-D-glucosamine => N-Acetyl-alpha-D-glucosamine 1-phosphate. N-Acetyl-D-glucosamine + ATP <=> N-Acetyl-alpha-D-glucosamine 1-phosphate + ADP (R08968, EC 2.7.1.162, 2.7.1.-). Catalysed by N-acetylmuramate 1-kinase: FSU_0099.
* Chitin => Chitobiose. Chitin + H2O <=> Chitobiose + Chitin (R02334, EC 3.2.1.14). Catalysed by chitinase: FSU_2012, FSU_3030.
* Chitobiose => N-Acetyl-D-glucosamine. Chitobiose + H2O <=> 2 N-Acetyl-D-glucosamine (R00022, EC 3.2.1.52). Catalysed by beta-N-acetylhexosaminidase: FSU_2249.
* alpha-D-Glucose 6-phosphate <=> beta-D-Fructose 6-phosphate (R02740, EC 5.3.1.9). Catalysed by glucose-6-phosphate isomerase: gpi (FSU_1665).
* alpha-D-Glucose 6-phosphate <=> D-Fructose 6-phosphate (R13199, EC 5.3.1.9). Catalysed by glucose-6-phosphate isomerase: gpi.
* D-Glucose 1-phosphate <=> ADP-glucose. ATP + D-Glucose 1-phosphate <=> Diphosphate + ADP-glucose (R00948, EC 2.7.7.27). Catalysed by glucose-1-phosphate adenylyltransferase: glgC (FSU_0133).
* D-Glucose 1-phosphate => dTDP-glucose. dTTP + D-Glucose 1-phosphate <=> Diphosphate + dTDP-glucose (R02328, EC 2.7.7.24). Catalysed by glucose-1-phosphate thymidylyltransferase: FSU_0453, rfbA (FSU_1220).
* UDP-glucuronate => UDP-apiose. UDP-glucuronate <=> UDP-apiose + CO2 (R01386). Catalysed by UDP-apiose/xylose synthase: FSU_2858.
* 1,4-beta-D-Xylan => D-Xylose. D-Xylose + 1,4-beta-D-Xylan <=> 1,4-beta-D-Xylan + H2O (R01433, EC 3.2.1.37). Catalysed by xylan 1,4-beta-xylosidase: FSU_2269.
* UDP-L-arabinose <=> UDP-L-arabinofuranose (R09009, EC 5.4.99.9). Catalysed by UDP-galactopyranose mutase: glf.
* Arabinan => L-Arabinose. Arabinan + H2O <=> Arabinan + L-Arabinose (R01762, EC 3.2.1.55). Catalysed by arabinoxylan arabinofuranohydrolase: FSU_0192, FSU_2262, FSU_2263, FSU_2264, FSU_2274.

[Compounds on the reference map, across all species]
UDP-glucose; D-Glucose; UDP-N-acetyl-alpha-D-glucosamine; UDP-alpha-D-galactose; D-Fructose 6-phosphate; D-Fructose; GDP-mannose; D-Glucose 1-phosphate; N-Acetyl-D-glucosamine; D-Mannose; UDP-glucuronate; D-Xylose; UDP-D-xylose; D-Glucuronate; UDP-N-acetyl-D-galactosamine; D-Arabinose; L-Arabinose; alpha-D-Glucose; D-Mannose 6-phosphate; GDP-L-fucose; D-Glucosamine; D-Galacturonate; D-Glucosamine 6-phosphate; N-Acetyl-D-glucosamine 6-phosphate; GDP-glucose; alpha-D-Galactose 1-phosphate; Chitin; ADP-glucose; CDP-glucose; UDP-D-galacturonate; D-Mannose 1-phosphate; N-Acetyl-D-mannosamine; alpha-D-Glucose 6-phosphate; Pectin; Chitosan; dTDP-glucose; UDP-L-arabinose; GDP-D-mannuronate; alpha-D-Galactose; L-Fucose; UDP-N-acetylmuramate; N-Acetyl-D-galactosamine; UDP-N-acetyl-D-mannosamine; UDP-apiose; Chitobiose; D-Galactosamine; GDP-L-galactose; 1,4-beta-D-Xylan; Arabinan; N-Acetylmuramate; L-Fucose 1-phosphate; UDP-alpha-D-galactofuranose; alpha-D-Xylose 1-phosphate; beta-L-Arabinose 1-phosphate; 1-Phospho-alpha-D-galacturonate; N-Acetyl-D-mannosamine 6-phosphate; N-Acetyl-alpha-D-glucosamine 1-phosphate; UDP-N-acetyl-3-(1-carboxyvinyl)-D-glucosamine; D-Glucuronate 1-phosphate; D-Glucosaminide; alpha-D-Glucosamine 1-phosphate; N-Acetyl-D-galactosamine 6-phosphate; D-Galactosamine 6-phosphate; UDP-6-sulfoquinovose; GDP-L-gulose; alpha-D-Arabinopyranose 1-phosphate; N-Acetylmuramic acid 6-phosphate; GDP-D-arabinopyranose; N-Acetyl-alpha-D-galactosamine 1-phosphate; UDP-L-arabinofuranose; 1,6-Anhydro-N-acetyl-beta-muramate; N-Acetylmuramic acid alpha-1-phosphate; alpha-D-Galactosamine 1-phosphate

[Modules complete in this genome]
* UDP-GlcA/GalA biosynthesis, UDP-Glc => UDP-GlcA => UDP-GalA (M00999)
* UDP-Galf biosynthesis, UDP-Glc => UDP-Galf (M01004)

[Related pathways]
* Glycolysis / Gluconeogenesis; Pentose and glucuronate interconversions; Fructose and mannose metabolism; Galactose metabolism; Ascorbate and aldarate metabolism; Starch and sucrose metabolism; Streptomycin biosynthesis; Polyketide sugar unit biosynthesis; Acarbose and validamycin biosynthesis; Lipopolysaccharide biosynthesis; Biosynthesis of various nucleotide sugars; Peptidoglycan biosynthesis
